MapMan bin: Lipid metabolism > glycerolipid biosynthesis > phosphatidate
Species: Pisum sativum
Database: MapMan bin assignment (PLAZA 5.0)
Identifier: 5.2.1
Parent bin: Lipid metabolism > glycerolipid biosynthesis
Child terms with annotated genes: Lipid metabolism > glycerolipid biosynthesis > phosphatidate > plastidial phosphatidate biosynthesis (3); Lipid metabolism > glycerolipid biosynthesis > phosphatidate > endoplasmic reticulum phosphatidate biosynthesis (16); Lipid metabolism > glycerolipid biosynthesis > phosphatidate > mitochondrial lysophosphatidate biosynthesis (4); Lipid metabolism > glycerolipid biosynthesis > phosphatidate > diacylglycerol kinase (7); Lipid metabolism > glycerolipid biosynthesis > phosphatidate > lyso-glycerophospholipid acyltransferase (1)

Lipid metabolism > glycerolipid biosynthesis > phosphatidate > plastidial phosphatidate biosynthesis (3):
Psat2g063200 Psat1g022520 Psat2g139000

Lipid metabolism > glycerolipid biosynthesis > phosphatidate > endoplasmic reticulum phosphatidate biosynthesis (16):
- Psat0s1394g0040
- Psat0s1894g0120
- Psat1g147840
- Psat2g020960
- Psat2g040120
- Psat3g074480
- Psat3g131040
- Psat4g155440
- Psat5g286440
- Psat6g032600
- Psat6g116040
- Psat6g126560
- Psat7g024240
- Psat7g154920
- Psat7g185040
- Psat7g248080

Lipid metabolism > glycerolipid biosynthesis > phosphatidate > mitochondrial lysophosphatidate biosynthesis (4):
- Psat2g015960
- Psat2g076040
- Psat5g183160
- Psat6g160880

Lipid metabolism > glycerolipid biosynthesis > phosphatidate > diacylglycerol kinase (7):
Psat4g010960, Psat1g023640, Psat4g140840, Psat7g149720, Psat7g042960, Psat4g047840, Psat5g269000

Lipid metabolism > glycerolipid biosynthesis > phosphatidate > lyso-glycerophospholipid acyltransferase (1):
Psat4g106840
